One subsystem of AGORA2 Alloscardovia omnicolens F0580, a genome-scale metabolic model of Alloscardovia omnicolens F0580, version 2.01: 4 reactions and 5 genes.

1. glutamate racemase, EC 5.1.1.3
   D-Glutamate ⇌ L-glutamate  (cytosol)
   Genes: HMPREF9244_RS04325

2. Glutamine Synthetase, EC 6.3.1.2
   ATP + L-glutamate + Ammonium → ADP + L-glutamine + H+ + phosphate  (cytosol)
   Genes: HMPREF9244_RS03880 or HMPREF9244_RS04495

3. glutaminase, EC 1.4.1.13, 1.4.7.1, 3.5.1.2, 3.5.1.38, 4.3.3.6, 6.3.4.2, 6.3.5.2, 6.3.5.4, 6.3.5.5
   L-glutamine + H2O → L-glutamate + Ammonium  (cytosol)
   Genes: HMPREF9244_RS05920

4. glutamate dehydrogenase (NADP), EC 1.4.1.4
   L-glutamate + H2O + NADP+ ⇌ 2-Oxoglutarate + H+ + NADPH + Ammonium  (cytosol)
   Genes: HMPREF9244_RS02565

Genes: HMPREF9244_RS03880, HMPREF9244_RS04495, HMPREF9244_RS02565, HMPREF9244_RS05920, HMPREF9244_RS04325

Subsystem: Glutamate metabolism